Archaeal ribosomal proteins in Pradoshia D12

Genome GCF_008935075.1 (Bacilli); 2 of 33 orthologous groups present.

- Rpl7Ae, Ribosomal protein L7Ae (RNA K-turn-binding protein) (COG1358): F7984_RS00610 (WP_066103006.1, 82 aa), F7984_RS07035 (WP_139891224.1, 100 aa)
- RPL14A, Ribosomal protein L14E/L6E/L27E (COG2163): F7984_RS00765 (WP_225983637.1, 92 aa)
Not found in this genome: RPP1A (COG2058), RPL13 (COG4352), RPL15A (COG1632), RPL18A (COG1727), RPL19A (COG2147), RPL20A (COG2157), RPL21A (COG2139), RPL24A (COG2075), RPL30E (COG1911), RPL31A (COG2097), Rpl32e (COG1717), RPL34A (COG2174), Rpl35A (COG2451), RPL43A (COG1997), RPL37A (COG2126), RPL39 (COG2167), RPL40A (COG1552), RPL42A (COG1631), RPS3A (COG1890), RPS4A (COG1471), RPS6A (COG2125), RPS8A (COG2007), RPS17A (COG1383), RPS19A (COG2238), RPS24A (COG2004), RPS25 (COG4901), RPS26B (COG4830), RPS27ae (COG1998), RPS27A (COG2051), RPS28A (COG2053), RPS30 (COG4919)
